# Pyrimidine metabolism - Hafnia paralvei
KEGG pathway hpar00240
Organism: Hafnia paralvei (Prokaryotes > Bacteria > Enterobacteria > Hafnia)
The steps and any description are KEGG's general ones. This genome's genes are matched to them by orthology.
Class: Metabolism > Nucleotide metabolism

De novo pyrimidine biosynthesis, glutamine (+ PRPP) => UMP (module M00051, complete in this genome):
1. L-Glutamine => Carbamoyl phosphate. 2 ATP + L-Glutamine + HCO3- + H2O <=> 2 ADP + Orthophosphate + L-Glutamate + Carbamoyl phosphate (R00575, EC 6.3.5.5). Catalysed by carbamoyl-phosphate synthase large subunit: carB (AL518_08175); carbamoyl-phosphate synthase small subunit: AL518_08170.
2. Carbamoyl phosphate => N-Carbamoyl-L-aspartate. Carbamoyl phosphate + L-Aspartate <=> Orthophosphate + N-Carbamoyl-L-aspartate (R01397, EC 2.1.3.2). Catalysed by aspartate carbamoyltransferase catalytic subunit: AL518_06880; aspartate carbamoyltransferase regulatory subunit: AL518_06885.
3. N-Carbamoyl-L-aspartate <=> (S)-Dihydroorotate. (S)-Dihydroorotate + H2O <=> N-Carbamoyl-L-aspartate (R01993, EC 3.5.2.3). Catalysed by dihydroorotase: AL518_13090, AL518_07585.
4. (S)-Dihydroorotate <=> Orotate. (S)-Dihydroorotate + Quinone <=> Orotate + Hydroquinone (R01868, EC 1.3.5.2). Catalysed by dihydroorotate dehydrogenase: AL518_17245.
5. Orotate + 5-Phospho-alpha-D-ribose 1-diphosphate <=> Orotidine 5'-phosphate. Orotidine 5'-phosphate + Diphosphate <=> Orotate + 5-Phospho-alpha-D-ribose 1-diphosphate (R01870, EC 2.4.2.10). Catalysed by orotate phosphoribosyltransferase: AL518_04410.
6. Orotidine 5'-phosphate => UMP. Orotidine 5'-phosphate <=> UMP + CO2 (R00965, EC 4.1.1.23). Catalysed by orotidine-5'-phosphate decarboxylase: AL518_13205.

Pyrimidine deoxyribonucleotide biosynthesis, UDP => dTTP (module M00938, complete in this genome):
1. UDP => dUDP. dUDP + Thioredoxin disulfide + H2O <=> Thioredoxin + UDP (R02018, EC 1.17.4.1). Catalysed by ribonucleoside-diphosphate reductase alpha chain: AL518_11815; ribonucleoside-diphosphate reductase beta chain: AL518_11810.
2. dUDP <=> dUTP. ATP + dUDP <=> ADP + dUTP (R02331, EC 2.7.4.6). Catalysed by nucleoside-diphosphate kinase: AL518_00230.
3. dUTP => dUMP. dUTP + H2O <=> dUMP + Diphosphate (R02100, EC 3.6.1.23). Catalysed by dUTP diphosphatase: AL518_04400.
4. dUMP => dTMP. dUMP + 5,10-Methylenetetrahydrofolate <=> Dihydrofolate + dTMP (R02101, EC 2.1.1.45). Catalysed by thymidylate synthase: AL518_08780.
5. dTMP => dTDP. ATP + dTMP <=> ADP + dTDP (R02094, EC 2.7.4.9). Catalysed by dTMP kinase: AL518_13165.
6. dTDP <=> dTTP. ATP + dTDP <=> ADP + dTTP (R02093, EC 2.7.4.6). Catalysed by nucleoside-diphosphate kinase: AL518_00230.

Pyrimidine ribonucleotide biosynthesis, UMP => UDP/UTP,CDP/CTP (module M00052, complete in this genome):
1. UMP <=> UDP. ATP + UMP <=> ADP + UDP (R00158, EC 2.7.4.22). Catalysed by uridylate kinase: AL518_08960.
2. UDP <=> UTP. ATP + UDP <=> ADP + UTP (R00156, EC 2.7.4.6). Catalysed by nucleoside-diphosphate kinase: AL518_00230.
3. UTP => CTP. ATP + UTP + Ammonia <=> ADP + Orthophosphate + CTP (R00571, EC 6.3.4.2). Catalysed by CTP synthase: pyrG (AL518_19590). Alternatively: ATP + UTP + L-Glutamine + H2O <=> ADP + Orthophosphate + CTP + L-Glutamate (R00573, EC 6.3.4.2). Catalysed by CTP synthase: pyrG.
4. CTP <=> CDP. ATP + CDP <=> ADP + CTP (R00570, EC 2.7.4.6). Catalysed by nucleoside-diphosphate kinase: AL518_00230.

Deoxyribonucleotide biosynthesis, ADP/GDP/CDP/UDP => dATP/dGTP/dCTP/dUTP (module M00053, complete in this genome):
1. ADP => dADP. dADP + Thioredoxin disulfide + H2O <=> Thioredoxin + ADP (R02017, EC 1.17.4.1). Catalysed by ribonucleoside-diphosphate reductase alpha chain: AL518_11815; ribonucleoside-diphosphate reductase beta chain: AL518_11810.
2. dADP => dATP. ATP + dADP <=> ADP + dATP (R01137, EC 2.7.4.6). Catalysed by nucleoside-diphosphate kinase: AL518_00230.
3. New starting compound: GDP => dGDP. dGDP + Thioredoxin disulfide + H2O <=> GDP + Thioredoxin (R02019, EC 1.17.4.1). Catalysed by ribonucleoside-diphosphate reductase alpha chain: AL518_11815; ribonucleoside-diphosphate reductase beta chain: AL518_11810.
4. dGDP => dGTP. ATP + dGDP <=> ADP + dGTP (R01857, EC 2.7.4.6). Catalysed by nucleoside-diphosphate kinase: AL518_00230.
5. New starting compound: CDP => dCDP. dCDP + Thioredoxin disulfide + H2O <=> Thioredoxin + CDP (R02024, EC 1.17.4.1). Catalysed by ribonucleoside-diphosphate reductase alpha chain: AL518_11815; ribonucleoside-diphosphate reductase beta chain: AL518_11810.
6. dCDP <=> dCTP. ATP + dCDP <=> ADP + dCTP (R02326, EC 2.7.4.6). Catalysed by nucleoside-diphosphate kinase: AL518_00230.
7. New starting compound: UDP => dUDP. Reaction R02018 (AL518_11815, AL518_11810), as in step 1 of module M00938.
8. dUDP <=> dUTP. Reaction R02331 (AL518_00230), as in step 2 of module M00938.

Further reactions:
  5,6-Dihydrouracil <=> 3-Ureidopropionate. 5,6-Dihydrouracil + H2O <=> 3-Ureidopropionate (R02269, EC 3.5.2.2). Catalysed by dihydropyrimidinase: hydA (AL518_06595).
  (R)-5,6-Dihydrothymine <=> (R)-3-Ureidoisobutyrate. (R)-5,6-Dihydrothymine + H2O <=> (R)-3-Ureidoisobutyrate (R03055, EC 3.5.2.2). Catalysed by dihydropyrimidinase: hydA.
  3-Oxopropanoate => 3-Hydroxypropanoate. 3-Hydroxypropanoate + NADP+ <=> 3-Oxopropanoate + NADPH + H+ (R09289, EC 1.1.1.-). Catalysed by 3-hydroxy acid dehydrogenase / malonic semialdehyde reductase: AL518_14825.
  Uracil => UMP. UMP + Diphosphate <=> Uracil + 5-Phospho-alpha-D-ribose 1-diphosphate (R00966, EC 2.4.2.9). Catalysed by uracil phosphoribosyltransferase: AL518_10430.
  UMP => Uridine. UMP + H2O <=> Uridine + Orthophosphate (R00963, EC 3.1.3.5, 3.1.3.-). Catalysed by 5'-nucleotidase: AL518_19020; 5'/3'-nucleotidase: AL518_00775; pyrimidine 5'-nucleotidase: AL518_09770; 5'-nucleotidase / UDP-sugar diphosphatase: ushA (AL518_10300).
  Uridine => UMP. ATP + Uridine <=> ADP + UMP (R00964, EC 2.7.1.48). Catalysed by uridine kinase: AL518_12370.
  Uracil <=> Pseudouridine 5'-phosphate. Uracil + D-Ribose 5-phosphate <=> Pseudouridine 5'-phosphate + H2O (R01055, EC 4.2.1.70). Catalysed by pseudouridylate synthase: AL518_06530.
  UMP => Uracil. UMP + H2O <=> Uracil + D-Ribose 5-phosphate (R12955, EC 3.2.2.10). Catalysed by pyrimidine/purine-5'-nucleotide nucleosidase: AL518_08895.
  Uridine => UMP. UTP + Uridine <=> UDP + UMP (R00967). Catalysed by uridine kinase: AL518_12370.
  Uridine => UMP. GTP + Uridine <=> GDP + UMP (R00968, EC 2.7.1.48). Catalysed by uridine kinase: AL518_12370.
  Uridine => UMP. ITP + Uridine <=> IDP + UMP (R00970). Catalysed by uridine kinase: AL518_12370.
  Uridine => Uracil. Uridine + H2O <=> Uracil + D-Ribose (R01080, EC 3.2.2.3, 3.2.2.8). Catalysed by pyrimidine-specific ribonucleoside hydrolase: AL518_19125, AL518_19120.
  Uridine <=> Uracil. Uridine + Orthophosphate <=> Uracil + alpha-D-Ribose 1-phosphate (R01876, EC 2.4.2.2, 2.4.2.3). Catalysed by uridine phosphorylase: AL518_03570; purine/pyrimidine-nucleoside phosphorylase: AL518_10625.
  Uridine => UMP. dGTP + Uridine <=> dGDP + UMP (R01880). Catalysed by uridine kinase: AL518_12370.
  Uridine => UMP. dTTP + Uridine <=> dTDP + UMP (R02097). Catalysed by uridine kinase: AL518_12370.
  Uridine => UMP. dCTP + Uridine <=> dCDP + UMP (R02327). Catalysed by uridine kinase: AL518_12370.
  Uridine => UMP. dUTP + Uridine <=> dUDP + UMP (R02332). Catalysed by uridine kinase: AL518_12370.
  dUMP => dUDP. ATP + dUMP <=> ADP + dUDP (R02098, EC 2.7.4.9). Catalysed by dTMP kinase: AL518_13165.
  dUMP => Deoxyuridine. dUMP + H2O <=> Deoxyuridine + Orthophosphate (R02102, EC 3.1.3.5, 3.1.3.89, 3.1.3.-). Catalysed by 5'-nucleotidase: AL518_19020; 5'/3'-nucleotidase: AL518_00775; 5'-deoxynucleotidase: AL518_11465; pyrimidine 5'-nucleotidase: AL518_09770; 5'-nucleotidase / UDP-sugar diphosphatase: ushA.
  Deoxyuridine => dUMP. ATP + Deoxyuridine <=> ADP + dUMP (R02099, EC 2.7.1.21). Catalysed by thymidine kinase: AL518_13570.
  Deoxyuridine <=> Uracil. Deoxyuridine + Orthophosphate <=> Uracil + 2-Deoxy-D-ribose 1-phosphate (R02484, EC 2.4.2.3, 2.4.2.4). Catalysed by uridine phosphorylase: AL518_03570; thymidine phosphorylase: deoA (AL518_01400).
  dTMP => Thymidine. dTMP + H2O <=> Thymidine + Orthophosphate (R01569, EC 3.1.3.5, 3.1.3.89, 3.1.3.-). Catalysed by 5'-nucleotidase: AL518_19020; 5'/3'-nucleotidase: AL518_00775; 5'-deoxynucleotidase: AL518_11465; pyrimidine 5'-nucleotidase: AL518_09770; 5'-nucleotidase / UDP-sugar diphosphatase: ushA.
  Thymidine => dTMP. ATP + Thymidine <=> ADP + dTMP (R01567, EC 2.7.1.21). Catalysed by thymidine kinase: AL518_13570.
  dTMP => Thymine. dTMP + H2O <=> Thymine + 2-Deoxy-D-ribose 1-phosphate (R12956, EC 3.2.2.10). Catalysed by pyrimidine/purine-5'-nucleotide nucleosidase: AL518_08895.
  Thymidine <=> Thymine + 2-Deoxy-D-ribose 1-phosphate. Thymidine + Orthophosphate <=> Thymine + 2-Deoxy-D-ribose 1-phosphate (R01570, EC 2.4.2.2, 2.4.2.4). Catalysed by thymidine phosphorylase: deoA; purine/pyrimidine-nucleoside phosphorylase: AL518_10625.
  dTTP => dTMP. dTTP + H2O <=> dTMP + Diphosphate (R11323, EC 3.6.1.9, 3.6.1.-). Catalysed by nucleoside triphosphate diphosphatase: AL518_19595; nucleoside triphosphate pyrophosphatase: AL518_06835.
  UTP => UMP. UTP + H2O <=> UMP + Diphosphate (R00662, EC 3.6.1.9, 3.6.1.-). Catalysed by nucleoside triphosphate diphosphatase: AL518_19595; nucleoside triphosphate pyrophosphatase: AL518_06835; UTP pyrophosphatase: AL518_01760.
  UTP => dUTP. UTP + Formate <=> dUTP + CO2 + H2O (R11635, EC 1.1.98.6). Catalysed by ribonucleoside-triphosphate reductase (formate): AL518_01805.
  CTP => CMP. CTP + H2O <=> CMP + Diphosphate (R00515, EC 3.6.1.65, 3.6.1.9, 3.6.1.-). Catalysed by nucleoside triphosphate diphosphatase: AL518_19595; nucleoside triphosphate pyrophosphatase: AL518_06835; (d)CTP diphosphatase: AL518_13500.
  CMP => Cytosine. CMP + H2O <=> Cytosine + D-Ribose 5-phosphate (R00510, EC 3.2.2.10). Catalysed by pyrimidine/purine-5'-nucleotide nucleosidase: AL518_08895.
  Cytosine => Uracil. Cytosine + H2O <=> Uracil + Ammonia (R00974, EC 3.5.4.1). Catalysed by cytosine/creatinine deaminase: AL518_06040.
  Cytosine <=> Cytidine. Cytidine + Orthophosphate <=> Cytosine + alpha-D-Ribose 1-phosphate (R02296, EC 2.4.2.2). Catalysed by purine/pyrimidine-nucleoside phosphorylase: AL518_10625.
  Cytidine => CMP. ATP + Cytidine <=> ADP + CMP (R00513, EC 2.7.1.48). Catalysed by uridine kinase: AL518_12370.
  CMP => Cytidine. CMP + H2O <=> Cytidine + Orthophosphate (R00511, EC 3.1.3.5, 3.1.3.-). Catalysed by 5'-nucleotidase: AL518_19020; 5'/3'-nucleotidase: AL518_00775; pyrimidine 5'-nucleotidase: AL518_09770; 5'-nucleotidase / UDP-sugar diphosphatase: ushA.
  Cytidine => CMP. UTP + Cytidine <=> UDP + CMP (R00516). Catalysed by uridine kinase: AL518_12370.
  CMP <=> CDP. ATP + CMP <=> ADP + CDP (R00512, EC 2.7.4.25). Catalysed by CMP/dCMP kinase: AL518_17400.
  dCTP => dCMP. dCTP + H2O <=> dCMP + Diphosphate (R01668, EC 3.6.1.65). Catalysed by (d)CTP diphosphatase: AL518_13500.
  dCMP => Deoxycytidine. dCMP + H2O <=> Deoxycytidine + Orthophosphate (R01664, EC 3.1.3.5, 3.1.3.89, 3.1.3.-). Catalysed by 5'-nucleotidase: AL518_19020; 5'/3'-nucleotidase: AL518_00775; 5'-deoxynucleotidase: AL518_11465; pyrimidine 5'-nucleotidase: AL518_09770; 5'-nucleotidase / UDP-sugar diphosphatase: ushA.
  dCMP <=> dCDP. ATP + dCMP <=> ADP + dCDP (R01665, EC 2.7.4.25). Catalysed by CMP/dCMP kinase: AL518_17400.
  2'-Deoxy-5-hydroxymethylcytidine-5'-diphosphate => 2'-Deoxy-5-hydroxymethylcytidine-5'-triphosphate. 2'-Deoxy-5-hydroxymethylcytidine-5'-diphosphate + ATP <=> 2'-Deoxy-5-hydroxymethylcytidine-5'-triphosphate + ADP (R00139, EC 2.7.4.6). Catalysed by nucleoside-diphosphate kinase: AL518_00230.
  Deoxycytidine => Deoxyuridine. Deoxycytidine + H2O <=> Deoxyuridine + Ammonia (R02485, EC 3.5.4.5). Catalysed by cytidine deaminase: AL518_18085.
  dCTP => dUTP. dCTP + H2O <=> dUTP + Ammonia (R02325, EC 3.5.4.13). Catalysed by dCTP deaminase: AL518_12375.
  Cytidine => CMP. GTP + Cytidine <=> GDP + CMP (R00517, EC 2.7.1.48). Catalysed by uridine kinase: AL518_12370.
  Cytidine => CMP. dATP + Cytidine <=> dADP + CMP (R01548). Catalysed by uridine kinase: AL518_12370.
  Cytidine => Uridine. Cytidine + H2O <=> Uridine + Ammonia (R01878, EC 3.5.4.5). Catalysed by cytidine deaminase: AL518_18085.
  Cytidine => CMP. dGTP + Cytidine <=> dGDP + CMP (R02091). Catalysed by uridine kinase: AL518_12370.
  Cytidine => Cytosine. Cytidine + H2O <=> Cytosine + D-Ribose (R02137, EC 3.2.2.8). Catalysed by pyrimidine-specific ribonucleoside hydrolase: AL518_19125, AL518_19120.
  Cytidine => CMP. dCTP + Cytidine <=> dCDP + CMP (R02371). Catalysed by uridine kinase: AL518_12370.
  Cytidine => CMP. dUTP + Cytidine <=> dUDP + CMP (R02372). Catalysed by uridine kinase: AL518_12370.
  CTP => dCTP. CTP + Formate <=> dCTP + CO2 + H2O (R11636, EC 1.1.98.6). Catalysed by ribonucleoside-triphosphate reductase (formate): AL518_01805.
  5-Methylcytosine => Thymine. 5-Methylcytosine + H2O <=> Thymine + Ammonia (R01411, EC 3.5.4.1). Catalysed by cytosine/creatinine deaminase: AL518_06040.
  Pseudouridine => Pseudouridine 5'-phosphate. ATP + Pseudouridine <=> ADP + Pseudouridine 5'-phosphate (R03315, EC 2.7.1.83). Catalysed by pseudouridine kinase: AL518_06525.
  2',3'-Cyclic UMP => 3'-UMP. 2',3'-Cyclic UMP + H2O <=> 3'-UMP (R03538, EC 3.1.4.16). Catalysed by 2',3'-cyclic-nucleotide 2'-phosphodiesterase / 3'-nucleotidase: cpdB (AL518_02160).
  3'-UMP => Uridine. 3'-UMP + H2O <=> Uridine + Orthophosphate (R01877, EC 3.1.3.6). Catalysed by 2',3'-cyclic-nucleotide 2'-phosphodiesterase / 3'-nucleotidase: cpdB; 5'/3'-nucleotidase: AL518_00775.
  2',3'-Cyclic CMP => 3'-CMP. 2',3'-Cyclic CMP + H2O <=> 3'-CMP (R03929, EC 3.1.4.16). Catalysed by 2',3'-cyclic-nucleotide 2'-phosphodiesterase / 3'-nucleotidase: cpdB.
  3'-CMP => Cytidine. 3'-CMP + H2O <=> Cytidine + Orthophosphate (R02370, EC 3.1.3.6). Catalysed by 2',3'-cyclic-nucleotide 2'-phosphodiesterase / 3'-nucleotidase: cpdB; 5'/3'-nucleotidase: AL518_00775.

Compounds on the reference map, across all species:
UDP; DNA; RNA; CMP; CTP; L-Glutamine; UTP; Urea; beta-Alanine; UMP; Uracil; CDP; 5-Phospho-alpha-D-ribose 1-diphosphate; Carbamoyl phosphate; Thymine; Thymidine; 3-Oxopropanoate; dCMP; Orotate; Uridine; (S)-Dihydroorotate; dTDP; dTMP; dUMP; Cytosine; Malonate; 5,6-Dihydrouracil; N-Carbamoyl-L-aspartate; dCTP; dTTP; dUTP; Cytidine; Deoxyuridine; 2-Deoxy-D-ribose 1-phosphate; dCDP; Barbiturate; Deoxycytidine; 3',5'-Cyclic CMP; 3-Hydroxypropanoate; Orotidine 5'-phosphate; Pseudouridine 5'-phosphate; (R)-3-Amino-2-methylpropanoate; dUDP; 3'-UMP; Carbamate; Pseudouridine; Methylmalonate; 2',3'-Cyclic CMP; 2',3'-Cyclic UMP; 5-Methylcytosine; 3-Ureidopropionate; 5-Hydroxymethyldeoxycytidylate; 5-Methylbarbiturate; 3'-CMP; P1,P4-Bis(5'-uridyl) tetraphosphate; 2'-Deoxy-5-hydroxymethylcytidine-5'-diphosphate; 2'-Deoxy-5-hydroxymethylcytidine-5'-triphosphate; 3-Oxo-3-ureidopropanoate; (Z)-3-Ureidoacrylate peracid; (Z)-3-Peroxyaminoacrylate; Aminoacrylate; Ureidoacrylate; 3-Oxo-3-ureidoisobutyrate; (R)-5,6-Dihydrothymine; (R)-3-Ureidoisobutyrate; 3',5'-Cyclic UMP

Modules complete in this genome:
  De novo pyrimidine biosynthesis, glutamine (+ PRPP) => UMP (M00051)
  Pyrimidine ribonucleotide biosynthesis, UMP => UDP/UTP,CDP/CTP (M00052)
  Deoxyribonucleotide biosynthesis, ADP/GDP/CDP/UDP => dATP/dGTP/dCTP/dUTP (M00053)
  Pyrimidine deoxyribonucleotide biosynthesis, UDP => dTTP (M00938)

Related pathways:
  Pentose phosphate pathway; Arginine biosynthesis; Alanine, aspartate and glutamate metabolism; Valine, leucine and isoleucine degradation; beta-Alanine metabolism
